# Coenzyme metabolism > iron-sulfur cluster assembly machinery

Organism: Zoysia japonica ssp. nagirizaki
Source: MapMan bin assignment (PLAZA 5.0)

Coenzyme metabolism > iron-sulfur cluster assembly machinery > plastidial SUF system (13):
- Zjn_sc00003.1.g01350.1.am.mkhc
- Zjn_sc00005.1.g06770.1.am.mkhc
- Zjn_sc00008.1.g01780.1.sm.mk
- Zjn_sc00009.1.g07790.1.sm.mkhc
- Zjn_sc00031.1.g00440.1.am.mkhc
- Zjn_sc00031.1.g02680.1.sm.mkhc
- Zjn_sc00034.1.g05890.1.sm.mk
- Zjn_sc00040.1.g04160.1.am.mkhc
- Zjn_sc00048.1.g01385.1.br
- Zjn_sc00049.1.g00540.1.am.mkhc
- Zjn_sc00067.1.g03030.1.am.mkhc
- Zjn_sc00068.1.g01840.1.am.mkhc
- Zjn_sc02103.1.g00010.1.am.mk

Coenzyme metabolism > iron-sulfur cluster assembly machinery > mitochondrial ISC system (15):
Zjn_sc00002.1.g02510.1.sm.mkhc Zjn_sc00002.1.g07490.1.sm.mk Zjn_sc00005.1.g08250.1.sm.mkhc Zjn_sc00010.1.g04720.1.am.mkhc Zjn_sc00016.1.g04040.1.am.mkhc Zjn_sc00018.1.g05230.1.sm.mk Zjn_sc00027.1.g01410.1.sm.mkhc Zjn_sc00029.1.g01090.1.sm.mkhc Zjn_sc00043.1.g01130.1.am.mkhc Zjn_sc00045.1.g00460.1.am.mk Zjn_sc00065.1.g02100.1.sm.mkhc Zjn_sc00067.1.g02450.1.am.mkhc Zjn_sc00147.1.g00880.1.sm.mkhc Zjn_sc00200.1.g00180.1.sm.mkhc Zjn_sc06401.1.g00010.1.am.mk

Coenzyme metabolism > iron-sulfur cluster assembly machinery > cytosolic CIA system (11):
- Zjn_sc00004.1.g13360.1.sm.mkhc
- Zjn_sc00013.1.g04270.1.sm.mkhc
- Zjn_sc00014.1.g06060.1.am.mkhc
- Zjn_sc00017.1.g01230.1.sm.mkhc
- Zjn_sc00023.1.g01920.1.sm.mkhc
- Zjn_sc00023.1.g06410.1.sm.mkhc
- Zjn_sc00030.1.g02730.1.sm.mkhc
- Zjn_sc00037.1.g02350.1.sm.mkhc
- Zjn_sc00149.1.g00120.1.sm.mkhc
- Zjn_sc00577.1.g00010.1.am.mkhc
- Zjn_sc07454.1.g00010.1.am.mk

Coenzyme metabolism > iron-sulfur cluster assembly machinery > plastid-to-cytosol iron-sulfur cluster transfer (1):
Zjn_sc00001.1.g10625.1.br

Identifier: 7.11
Parent bin: Coenzyme metabolism
Child terms with annotated genes: Coenzyme metabolism > iron-sulfur cluster assembly machinery > plastidial SUF system (13); Coenzyme metabolism > iron-sulfur cluster assembly machinery > mitochondrial ISC system (15); Coenzyme metabolism > iron-sulfur cluster assembly machinery > cytosolic CIA system (11); Coenzyme metabolism > iron-sulfur cluster assembly machinery > plastid-to-cytosol iron-sulfur cluster transfer (1)
